Organism: Lactiplantibacillus mudanjiangensis. Proteins placed by automatic annotation (unreviewed entries).

Sub-pathway: menaquinol from 1,4-dihydroxy-2-naphthoate
Step 2 of 2: demethylmenaquinone methyltransferase (EC 2.1.1.163). Genes: menG (MUDAN_MDHGFNIF_00394, A0A660E4R9)
  a 2-demethylmenaquinol + S-adenosyl-L-methionine = a menaquinol + S-adenosyl-L-homocysteine + H(+) [RHEA:42640]

Not placed at a step:
Other members. Genes: MUDAN_MDHGFNIF_03011 (A0A660DZR2), MUDAN_MDHGFNIF_01123 (A0A660E497), MUDAN_MDHGFNIF_01284 (A0A660E6K1)

Pathway: menaquinone biosynthesis (quinol/quinone metabolism) in Lactiplantibacillus mudanjiangensis.
